Energy Metabolism in Desulfovibrio gigas DSM 1382 ATCC 19364
Subsystem of EMBL GEMs Desulfovibrio gigas DSM 1382 ATCC 19364, a genome-scale metabolic model of Desulfovibrio gigas DSM 1382 ATCC 19364. It holds 6 reactions and 9 genes.
The model file names no subsystems; reactions are grouped by the subsystem or pathway that their identifiers have in BiGG, VMH, KEGG or MetaCyc, so a group may be only a fragment of its pathway.

1. Formate Dehydrogenase (menaquinone-8) (periplasm) 2 protons, EC 1.2.2.1
   3 H+ [cytosol] + Menaquinone 8 [cytosol] + Formate [periplasm] → Menaquinol 8 [cytosol] + CO2 [periplasm] + 2 H+ [periplasm]
   Genes: WP_021759289.1 and WP_021759342.1 and WP_021760008.1 and WP_051286163.1

2. Quinon:iron(III) oxidoreductase
   2 Fe3+ [extracellular space] + Ubiquinol [cytosol] → 2 Fe2+ [extracellular space] + 2 H+ [extracellular space] + Ubiquinone [cytosol]

3. Flavodoxin : nadp reductase
   2 Flavodoxin reduced + H+ + NADH + 2 NADP+ ⇌ 2 Flavodoxin semi oxidized + NAD+ + 2 NADPH  (cytosol)

4. NADH dehydrogenase
   3 H+ [cytosol] + NADH [cytosol] + Ubiquinone [cytosol] → NAD+ [cytosol] + 2 H+ [extracellular space] + Ubiquinol [cytosol]
   Genes: WP_021758777.1 or WP_021760096.1

5. Rubredoxin oxidoreductase
   NADH + 2 Rubredoxin oxidized → H+ + NAD+ + 2 Rubredoxin reduced  (cytosol)
   Genes: WP_021760301.1 and WP_021761646.1

6. Rubredoxin oxygen reductase
   4 H+ + O2 + 4 Rubredoxin reduced → 2 H2O + 4 Rubredoxin oxidized  (cytosol)
   Genes: WP_021760300.1 and WP_021760301.1

Genes: WP_021759289.1, WP_021759342.1, WP_021760008.1, WP_051286163.1, WP_021758777.1, WP_021760096.1, WP_021760301.1, WP_021761646.1, WP_021760300.1